Lipids in Gordonia kroppenstedtii DSM 45133 NP8 5
Subsystem of EMBL GEMs Gordonia kroppenstedtii DSM 45133 NP8 5, a genome-scale metabolic model of Gordonia kroppenstedtii DSM 45133 NP8 5. It holds 5 reactions and 5 genes.
The model file names no subsystems; reactions are grouped by the subsystem or pathway that their identifiers have in BiGG, VMH, KEGG or MetaCyc, so a group may be only a fragment of its pathway.

reaction | equation | compartment | EC | gene rule | PMID
Acetyl CoA C acyltransferase  decanoyl CoA | Acetyl-CoA + Decanoyl CoA <=> 3-Oxododecanoyl-CoA + CoA | cytosol | 2.3.1.16 | WP_018177525.1 | -
Acetyl CoA C acyltransferase  dodecanoyl CoA | Acetyl-CoA + Dodecanoyl CoA n C120CoA <=> 3-Oxotetradecanoyl-CoA + CoA | cytosol | - | WP_018177525.1 | -
Acyl CoA dehydrogenase  2 methylbutnoyl CoA | O2 + 2 2-Methylbutanoyl-CoA => 2 H2O + 2 Trans-2-Methylbut-2-enoyl-CoA | cytosol | 1.3.99.2 | WP_018178458.1 or WP_018180250.1 | -
Acyl CoA dehydrogenase  decanoyl CoA | NAD+ + Decanoyl CoA <=> Trans-Dec-2-enoyl-CoA + H+ + NADH | cytosol | 1.1.1, 1.3.99.3 | WP_018178828.1 or WP_018180621.1 | -
Acyl CoA dehydrogenase  dodecanoyl CoA | NAD+ + Dodecanoyl CoA n C120CoA <=> H+ + NADH + Trans Dodec 2 enoyl CoA | cytosol | - | WP_018178828.1 or WP_018180621.1 | -